Aminoacyl-tRNA biosynthesis - Legionella cardiaca
KEGG pathway lcad00970
Organism: Legionella cardiaca (Prokaryotes > Bacteria > other Gammaproteobacteria > Legionella)
The steps and any description are KEGG's general ones. This genome's genes are matched to them by orthology.
Only part of this genome's gene assignments is listed here.
Class: Genetic Information Processing > Translation

Reactions
L-Tyrosine => L-Tyrosyl-tRNA(Tyr). ATP + L-Tyrosine + tRNA(Tyr) <=> AMP + Diphosphate + L-Tyrosyl-tRNA(Tyr) (R02918, EC 6.1.1.1). Catalysed by tyrosyl-tRNA synthetase: tyrS (PXX05_00670).
L-Alanine => L-Alanyl-tRNA. ATP + L-Alanine + tRNA(Ala) <=> AMP + Diphosphate + L-Alanyl-tRNA (R03038, EC 6.1.1.7). Catalysed by alanyl-tRNA synthetase: alaS (PXX05_02865).
L-Arginine => L-Arginyl-tRNA(Arg). ATP + L-Arginine + tRNA(Arg) <=> AMP + Diphosphate + L-Arginyl-tRNA(Arg) (R03646, EC 6.1.1.19). Catalysed by arginyl-tRNA synthetase: argS (PXX05_01570).
L-Asparagine => L-Asparaginyl-tRNA(Asn). ATP + L-Asparagine + tRNA(Asn) <=> AMP + Diphosphate + L-Asparaginyl-tRNA(Asn) (R03648, EC 6.1.1.22). Catalysed by asparaginyl-tRNA synthetase: asnS (PXX05_08670).
L-Asparaginyl-tRNA(Asn) => L-Aspartyl-tRNA(Asn). L-Asparaginyl-tRNA(Asn) + L-Glutamate + Orthophosphate + ADP <=> L-Aspartyl-tRNA(Asn) + L-Glutamine + ATP + H2O (R04212, EC 6.3.5.6). Catalysed by aspartyl-tRNA(Asn)/glutamyl-tRNA(Gln) amidotransferase subunit A: gatA (PXX05_06995); aspartyl-tRNA(Asn)/glutamyl-tRNA(Gln) amidotransferase subunit B: gatB (PXX05_07000); aspartyl-tRNA(Asn)/glutamyl-tRNA(Gln) amidotransferase subunit C: gatC (PXX05_06990).
L-Cysteine => L-Cysteinyl-tRNA(Cys). ATP + L-Cysteine + tRNA(Cys) <=> AMP + Diphosphate + L-Cysteinyl-tRNA(Cys) (R03650, EC 6.1.1.16). Catalysed by cysteinyl-tRNA synthetase: cysS (PXX05_04650).
L-Glutamine => Glutaminyl-tRNA. ATP + L-Glutamine + tRNA(Gln) <=> AMP + Diphosphate + Glutaminyl-tRNA (R03652, EC 6.1.1.18). Catalysed by glutaminyl-tRNA synthetase: PXX05_04645.
Glutaminyl-tRNA => L-Glutamyl-tRNA(Gln). Glutaminyl-tRNA + L-Glutamate + Orthophosphate + ADP <=> L-Glutamyl-tRNA(Gln) + L-Glutamine + ATP + H2O (R03905, EC 6.3.5.7). Catalysed by aspartyl-tRNA(Asn)/glutamyl-tRNA(Gln) amidotransferase subunit A: gatA; aspartyl-tRNA(Asn)/glutamyl-tRNA(Gln) amidotransferase subunit B: gatB; aspartyl-tRNA(Asn)/glutamyl-tRNA(Gln) amidotransferase subunit C: gatC.
Glycine => Glycyl-tRNA(Gly). ATP + Glycine + tRNA(Gly) <=> AMP + Diphosphate + Glycyl-tRNA(Gly) (R03654, EC 6.1.1.14). Catalysed by glycyl-tRNA synthetase alpha chain: glyQ (PXX05_10110); glycyl-tRNA synthetase beta chain: glyS (PXX05_10105).
L-Histidine => L-Histidyl-tRNA(His). ATP + L-Histidine + tRNA(His) <=> AMP + Diphosphate + L-Histidyl-tRNA(His) (R03655, EC 6.1.1.21). Catalysed by histidyl-tRNA synthetase: hisS (PXX05_06215).
L-Isoleucine => L-Isoleucyl-tRNA(Ile). ATP + L-Isoleucine + tRNA(Ile) <=> AMP + Diphosphate + L-Isoleucyl-tRNA(Ile) (R03656, EC 6.1.1.5). Catalysed by isoleucyl-tRNA synthetase: ileS (PXX05_03465).
L-Leucine => L-Leucyl-tRNA. ATP + L-Leucine + tRNA(Leu) <=> AMP + Diphosphate + L-Leucyl-tRNA (R03657, EC 6.1.1.4). Catalysed by leucyl-tRNA synthetase: leuS (PXX05_05075).
L-Lysine => L-Lysyl-tRNA. ATP + L-Lysine + tRNA(Lys) <=> AMP + Diphosphate + L-Lysyl-tRNA (R03658, EC 6.1.1.6). Catalysed by lysyl-tRNA synthetase, class II: lysS (PXX05_02990).
L-Methionine => L-Methionyl-tRNA. ATP + L-Methionine + tRNA(Met) <=> AMP + Diphosphate + L-Methionyl-tRNA (R03659, EC 6.1.1.10). Catalysed by methionyl-tRNA synthetase: metG (PXX05_12940).
L-Methionyl-tRNA + 10-Formyltetrahydrofolate <=> Tetrahydrofolate + N-Formylmethionyl-tRNA (R03940, EC 2.1.2.9). Catalysed by methionyl-tRNA formyltransferase: fmt (PXX05_00335).
L-Phenylalanine => L-Phenylalanyl-tRNA(Phe). ATP + L-Phenylalanine + tRNA(Phe) <=> AMP + Diphosphate + L-Phenylalanyl-tRNA(Phe) (R03660, EC 6.1.1.20). Catalysed by phenylalanyl-tRNA synthetase alpha chain: pheS (PXX05_11185); phenylalanyl-tRNA synthetase beta chain: pheT (PXX05_11180).
L-Proline => L-Prolyl-tRNA(Pro). ATP + L-Proline + tRNA(Pro) <=> AMP + Diphosphate + L-Prolyl-tRNA(Pro) (R03661, EC 6.1.1.15). Catalysed by prolyl-tRNA synthetase: PXX05_09895.
L-Serine => L-Seryl-tRNA(Ser). ATP + L-Serine + tRNA(Ser) <=> AMP + Diphosphate + L-Seryl-tRNA(Ser) (R03662, EC 6.1.1.11). Catalysed by seryl-tRNA synthetase: serS (PXX05_01350).
L-Threonine => L-Threonyl-tRNA(Thr). ATP + L-Threonine + tRNA(Thr) <=> AMP + Diphosphate + L-Threonyl-tRNA(Thr) (R03663, EC 6.1.1.3). Catalysed by threonyl-tRNA synthetase: thrS (PXX05_11205).
L-Tryptophan => L-Tryptophanyl-tRNA(Trp). ATP + L-Tryptophan + tRNA(Trp) <=> AMP + Diphosphate + L-Tryptophanyl-tRNA(Trp) (R03664, EC 6.1.1.2). Catalysed by tryptophanyl-tRNA synthetase: PXX05_04985.
L-Valine => L-Valyl-tRNA(Val). ATP + L-Valine + tRNA(Val) <=> AMP + Diphosphate + L-Valyl-tRNA(Val) (R03665, EC 6.1.1.9). Catalysed by valyl-tRNA synthetase: PXX05_02515.
L-Aspartate => L-Aspartyl-tRNA(Asp). tRNA(Asp) + L-Aspartate + ATP <=> L-Aspartyl-tRNA(Asp) + Diphosphate + AMP (R05577, EC 6.1.1.12). Catalysed by aspartyl-tRNA synthetase: aspS (PXX05_05775).
L-Glutamate => L-Glutamyl-tRNA(Glu). tRNA(Glu) + L-Glutamate + ATP <=> L-Glutamyl-tRNA(Glu) + Diphosphate + AMP (R05578, EC 6.1.1.17). Catalysed by glutamyl-tRNA synthetase: gltX (PXX05_09245).
L-Serine => L-Seryl-tRNA(Sec). ATP + L-Serine + tRNA(Sec) <=> AMP + Diphosphate + L-Seryl-tRNA(Sec) (R08218, EC 6.1.1.11). Catalysed by seryl-tRNA synthetase: serS.

Other genes on the map
PXX05_10420: tRNA-His [K14226]
